# Propanoate metabolism - Cupriavidus cauae
KEGG pathway ccax00640
Organism: Cupriavidus cauae (Prokaryotes > Bacteria > Betaproteobacteria > Cupriavidus)
Projected from a reference pathway through KEGG orthologs, so not all of it need apply to this organism.
Class: Metabolism > Carbohydrate metabolism

Methylcitrate cycle (module M00982, complete in this genome):
Step 1: Oxaloacetate + Propanoyl-CoA <=> 2-Methylcitrate. 2-Methylcitrate + CoA <=> Propanoyl-CoA + Oxaloacetate + H2O (R00931, EC 2.3.3.5). Catalysed by 2-methylcitrate synthase: prpC (KZ686_11920).
Step 2: 2-Methylcitrate => 2-Methyl-trans-aconitate. 2-Methylcitrate <=> 2-Methyl-trans-aconitate + H2O (R11263, EC 4.2.1.117). Catalysed by 2-methylcitrate dehydratase (2-methyl-trans-aconitate forming): acnD (KZ686_11925).
Step 3: 2-Methyl-trans-aconitate <=> (Z)-But-2-ene-1,2,3-tricarboxylate (R11264, EC 5.3.3.-). Catalysed by 2-methylaconitate isomerase: prpF (KZ686_11930).
- Alternative to steps 2-3: 2-Methylcitrate => (Z)-But-2-ene-1,2,3-tricarboxylate. 2-Methylcitrate <=> (Z)-But-2-ene-1,2,3-tricarboxylate + H2O (R04424, EC 4.2.1.79). Catalysed by 2-methylcitrate dehydratase: KZ686_14305.
Step 4: (Z)-But-2-ene-1,2,3-tricarboxylate <=> (2S,3R)-3-Hydroxybutane-1,2,3-tricarboxylate. (2S,3R)-3-Hydroxybutane-1,2,3-tricarboxylate <=> (Z)-But-2-ene-1,2,3-tricarboxylate + H2O (R04425, EC 4.2.1.99). Catalysed by aconitate hydratase 2 / 2-methylisocitrate dehydratase: acnB (KZ686_21025); aconitate hydratase A / 2-methylisocitrate dehydratase: acnA (KZ686_14310).
Step 5: (2S,3R)-3-Hydroxybutane-1,2,3-tricarboxylate <=> Succinate. (2S,3R)-3-Hydroxybutane-1,2,3-tricarboxylate <=> Pyruvate + Succinate (R00409, EC 4.1.3.30). Catalysed by isocitrate/methylisocitrate lyase: aceA (KZ686_12530); methylisocitrate lyase: prpB (KZ686_11915).
Step 6: Succinate => Fumarate. Quinone + Succinate <=> Hydroquinone + Fumarate (R02164, EC 1.3.5.1). Catalysed by succinate dehydrogenase flavoprotein subunit: sdhA (KZ686_14265); succinate dehydrogenase iron-sulfur subunit: KZ686_14260; succinate dehydrogenase cytochrome b subunit: sdhC (KZ686_14275); succinate dehydrogenase membrane anchor subunit: sdhD (KZ686_14270); succinate dehydrogenase flavoprotein subunit: KZ686_24275; succinate dehydrogenase iron-sulfur subunit: KZ686_24260; succinate dehydrogenase subunit C: KZ686_24265; succinate dehydrogenase subunit D: KZ686_24270.
Step 7: Fumarate => (S)-Malate. (S)-Malate <=> Fumarate + H2O (R01082, EC 4.2.1.2). Catalysed by fumarate hydratase, class I: KZ686_13850; fumarate hydratase, class II: fumC (KZ686_19670).
Step 8: (S)-Malate => Oxaloacetate. (S)-Malate + NAD+ <=> Oxaloacetate + NADH + H+ (R00342, EC 1.1.1.37). Catalysed by malate dehydrogenase: KZ686_14290.

Further reactions:
- Propanoyl-CoA <=> Propenoyl-CoA. Electron-transferring flavoprotein + Propanoyl-CoA <=> Reduced electron-transferring flavoprotein + Propenoyl-CoA (R04432, EC 1.3.8.1). Catalysed by butyryl-CoA dehydrogenase: KZ686_04360.
- Propenoyl-CoA <=> 3-Hydroxypropionyl-CoA. 3-Hydroxypropionyl-CoA <=> Propenoyl-CoA + H2O (R03045, EC 4.2.1.17). Catalysed by enoyl-CoA hydratase: KZ686_01520.
- 3-Oxopropanoate => Acetyl-CoA. 3-Oxopropanoate + CoA + NAD+ <=> Acetyl-CoA + CO2 + NADH + H+ (R00705, EC 1.2.1.18, 1.2.1.27). Catalysed by malonate-semialdehyde dehydrogenase (acetylating) / methylmalonate-semialdehyde dehydrogenase: KZ686_16855, KZ686_17830.
- 3-Oxopropanoate => Acetyl-CoA. 3-Oxopropanoate + CoA + NADP+ <=> Acetyl-CoA + CO2 + NADPH + H+ (R00706, EC 1.2.1.18). Catalysed by malonate-semialdehyde dehydrogenase (acetylating) / methylmalonate-semialdehyde dehydrogenase: KZ686_16855, KZ686_17830.
- Propanoyl-CoA => (S)-Methylmalonyl-CoA. ATP + Propanoyl-CoA + HCO3- <=> ADP + Orthophosphate + (S)-Methylmalonyl-CoA (R01859, EC 6.4.1.3). Catalysed by acetyl-CoA/propionyl-CoA/long-chain acyl-CoA carboxylase, biotin carboxylase, biotin carboxyl carrier protein: KZ686_24180.
- Propanoyl-CoA <=> Propionyladenylate. Propionyladenylate + CoA <=> AMP + Propanoyl-CoA (R00926, EC 6.2.1.1, 6.2.1.17). Catalysed by acetyl-CoA synthetase: KZ686_09240, acs (KZ686_13835); propionyl-CoA synthetase: KZ686_13565.
- Propionyladenylate <=> Propanoate. ATP + Propanoate <=> Diphosphate + Propionyladenylate (R01354, EC 6.2.1.1, 6.2.1.17). Catalysed by acetyl-CoA synthetase: KZ686_09240, acs; propionyl-CoA synthetase: KZ686_13565.
- Propanoate <=> Propanoyl-CoA. ATP + Propanoate + CoA <=> ADP + Orthophosphate + Propanoyl-CoA (R00920, EC 6.2.1.13). Catalysed by acetate---CoA ligase (ADP-forming): KZ686_19365, KZ686_25170.
- Propanoyl phosphate <=> Propanoyl-CoA. Propanoyl-CoA + Orthophosphate <=> Propanoyl phosphate + CoA (R00921, EC 2.3.1.8). Catalysed by phosphate acetyltransferase: pta (KZ686_22060).
- Enzyme N6-(dihydrolipoyl)lysine => Enzyme N6-(lipoyl)lysine. Enzyme N6-(dihydrolipoyl)lysine + NAD+ <=> Enzyme N6-(lipoyl)lysine + NADH + H+ (R07618, EC 1.8.1.4). Catalysed by dihydrolipoyl dehydrogenase: lpdA (KZ686_09755), lpdA (KZ686_12930), KZ686_21195.
- Propanoate <=> Propanoyl-CoA. Acetyl-CoA + Propanoate <=> Acetate + Propanoyl-CoA (R00928, EC 2.8.3.1). Catalysed by propionate CoA-transferase: KZ686_14500.
- Propenoyl-CoA => Propanoyl-CoA. Propanoyl-CoA + NADP+ <=> Propenoyl-CoA + NADPH + H+ (R00919, EC 1.3.1.-). Catalysed by acrylyl-CoA reductase (NADPH): KZ686_01630.
- 3-Oxopropanoate <=> beta-Alanine. L-Alanine + 3-Oxopropanoate <=> Pyruvate + beta-Alanine (R00907, EC 2.6.1.18). Catalysed by beta-alanine--pyruvate transaminase: KZ686_05065.
- beta-Alanine <=> 3-Oxopropanoate. beta-Alanine + 2-Oxoglutarate <=> 3-Oxopropanoate + L-Glutamate (R00908, EC 2.6.1.19). Catalysed by 4-aminobutyrate aminotransferase: KZ686_18480.
- Acetyl-CoA => Malonyl-CoA. ATP + Acetyl-CoA + HCO3- <=> ADP + Orthophosphate + Malonyl-CoA (R00742, EC 6.4.1.2). Catalysed by acetyl-CoA carboxylase, biotin carboxylase subunit: accC (KZ686_01085), KZ686_04750; acetyl-CoA carboxylase carboxyl transferase subunit alpha: KZ686_09360; acetyl-CoA carboxylase carboxyl transferase subunit beta: accD (KZ686_14190); acetyl-CoA carboxylase biotin carboxyl carrier protein: accB (KZ686_01080), KZ686_04755; acetyl-CoA/propionyl-CoA/long-chain acyl-CoA carboxylase, biotin carboxylase, biotin carboxyl carrier protein: KZ686_24180.
- Malonyl-CoA => Acetyl-CoA. Malonyl-CoA <=> Acetyl-CoA + CO2 (R00233, EC 4.1.1.9). Catalysed by malonyl-CoA decarboxylase: KZ686_06380.
- (S)-Methylmalonate semialdehyde => Propanoyl-CoA. (S)-Methylmalonate semialdehyde + CoA + NAD+ <=> Propanoyl-CoA + CO2 + NADH + H+ (R00935, EC 1.2.1.27). Catalysed by malonate-semialdehyde dehydrogenase (acetylating) / methylmalonate-semialdehyde dehydrogenase: KZ686_16855, KZ686_17830.
- Succinate <=> Succinyl-CoA. ATP + Succinate + CoA <=> ADP + Orthophosphate + Succinyl-CoA (R00405, EC 6.2.1.5). Catalysed by succinyl-CoA synthetase alpha subunit: sucD (KZ686_15420), sucD (KZ686_22210); succinyl-CoA synthetase beta subunit: sucC (KZ686_15425), sucC (KZ686_22215).
- 2-Hydroxybutanoic acid <=> 2-Oxobutanoate. 2-Hydroxybutanoic acid + NAD+ <=> 2-Oxobutanoate + NADH + H+ (R01000, EC 1.1.1.27). Catalysed by L-lactate dehydrogenase: KZ686_23050.
- Glycerone phosphate => Methylglyoxal. Glycerone phosphate <=> Methylglyoxal + Orthophosphate (R01016, EC 4.2.3.3). Catalysed by methylglyoxal synthase: KZ686_08060.
- (S)-Lactate <=> Lactoyl-CoA. Lactoyl-CoA + Propanoate <=> (S)-Lactate + Propanoyl-CoA (R01449, EC 2.8.3.1). Catalysed by propionate CoA-transferase: KZ686_14500.

Compounds on the reference map, across all species:
Acetyl-CoA; Oxaloacetate; Succinate; Thiamin diphosphate; Malonyl-CoA; Succinyl-CoA; beta-Alanine; Propanoyl-CoA; 2-Oxobutanoate; Glycerone phosphate; Propanoate; (S)-Lactate; 3-Oxopropanoate; (S)-Lactaldehyde; Propanal; Acrylic acid; Methylglyoxal; Propane-1,2-diol; (S)-Methylmalonyl-CoA; Propynoate; Lactoyl-CoA; Propenoyl-CoA; 3-Hydroxypropanoate; (R)-Methylmalonyl-CoA; Methylmalonate; 2-Methylcitrate; beta-Alanyl-CoA; Propanoyl phosphate; (Z)-But-2-ene-1,2,3-tricarboxylate; (2S,3R)-3-Hydroxybutane-1,2,3-tricarboxylate; Hydroxyacetone; 3-Hydroxypropionyl-CoA; Propane-1-ol; Propionyladenylate; 2-Hydroxybutanoic acid; 3-Oxopropionyl-CoA; (S)-Methylmalonate semialdehyde; Enzyme N6-(lipoyl)lysine; Enzyme N6-(dihydrolipoyl)lysine; 2-(alpha-Hydroxypropyl)thiamine diphosphate; Enzyme N6-(S-propyldihydrolipoyl)lysine; 2-Methyl-trans-aconitate

Modules complete in this genome:
- Methylcitrate cycle (M00982)

Related pathways:
- Glycolysis / Gluconeogenesis; Citrate cycle (TCA cycle); Glycine, serine and threonine metabolism; Cysteine and methionine metabolism; Valine, leucine and isoleucine degradation; beta-Alanine metabolism; Pyruvate metabolism; C5-Branched dibasic acid metabolism; Pantothenate and CoA biosynthesis
